IMP biosynthesis via de novo pathway in Betta splendens

Class: Purine metabolism. Proteins placed by automatic annotation (unreviewed entries).

Sub-pathway: 5-amino-1-(5-phospho-D-ribosyl)imidazole from N(2)-formyl-N(1)-(5-phospho-D-ribosyl)glycinamide
Step 2 of 2: phosphoribosylformylglycinamidine cyclo-ligase (EC 6.3.3.1); phosphoribosylamine--glycine ligase (EC 6.3.4.13); phosphoribosylglycinamide formyltransferase 1 (EC 2.1.2.2). Genes: gart (A0A6P7LMN0)
  2-formamido-N(1)-(5-O-phospho-beta-D-ribosyl)acetamidine + ATP = 5-amino-1-(5-phospho-beta-D-ribosyl)imidazole + ADP + phosphate + H(+) [RHEA:23032]
  5-phospho-beta-D-ribosylamine + glycine + ATP = N(1)-(5-phospho-beta-D-ribosyl)glycinamide + ADP + phosphate + H(+) [RHEA:17453]
  N(1)-(5-phospho-beta-D-ribosyl)glycinamide + (6R)-10-formyltetrahydrofolate = N(2)-formyl-N(1)-(5-phospho-beta-D-ribosyl)glycinamide + (6S)-5,6,7,8-tetrahydrofolate + H(+) [RHEA:15053]

Sub-pathway: 5-amino-1-(5-phospho-D-ribosyl)imidazole-4-carboxamide from 5-amino-1-(5-phospho-D-ribosyl)imidazole-4-carboxylate
Step 2 of 2: adenylosuccinate lyase (EC 4.3.2.2). Genes: adsl (A0A6P7N9H0)
  (2S)-2-[5-amino-1-(5-phospho-beta-D-ribosyl)imidazole-4-carboxamido]succinate = 5-amino-1-(5-phospho-beta-D-ribosyl)imidazole-4-carboxamide + fumarate [RHEA:23920]
  N(6)-(1,2-dicarboxyethyl)-AMP = fumarate + AMP [RHEA:16853]

Sub-pathway: IMP from 5-formamido-1-(5-phospho-D-ribosyl)imidazole-4-carboxamide
Step 1 of 1: IMP cyclohydrolase (EC 3.5.4.10); phosphoribosylaminoimidazolecarboxamide formyltransferase (EC 2.1.2.3). Genes: atic (A0A6P7LXW4)
  IMP + H2O = 5-formamido-1-(5-phospho-D-ribosyl)imidazole-4-carboxamide [RHEA:18445]
  (6R)-10-formyltetrahydrofolate + 5-amino-1-(5-phospho-beta-D-ribosyl)imidazole-4-carboxamide = 5-formamido-1-(5-phospho-D-ribosyl)imidazole-4-carboxamide + (6S)-5,6,7,8-tetrahydrofolate [RHEA:22192]
  10-formyldihydrofolate + 5-amino-1-(5-phospho-beta-D-ribosyl)imidazole-4-carboxamide = 5-formamido-1-(5-phospho-D-ribosyl)imidazole-4-carboxamide + 7,8-dihydrofolate [RHEA:59144]

Sub-pathway: N(1)-(5-phospho-D-ribosyl)glycinamide from 5-phospho-alpha-D-ribose 1-diphosphate
Step 1 of 2: amidophosphoribosyltransferase (EC 2.4.2.14). Genes: ppat (A0A6P7M9Y1)
  5-phospho-beta-D-ribosylamine + L-glutamate + diphosphate = 5-phospho-alpha-D-ribose 1-diphosphate + L-glutamine + H2O [RHEA:14905]

Not placed at a step:
Other members. Genes: paics (A0A6P7M8Q6), pfas (A0A6P7M9N7)
